A KEGG organism pathway
Organism: Hyalella azteca (Eukaryotes > Animals > other Arthropods > Crustaceans)
Genes are placed on KEGG's reference pathway by orthology. The organism may not use every step.

Reactions:
Lc3Cer => Lc4Cer. UDP-D-galactose + Lc3Cer <=> UDP + Lc4Cer (R06006, EC 2.4.1.86). Catalysed by beta-1,3-galactosyltransferase 1: 108667789, 108672764, 108672865, 108675682, 108680155, 108680158.
Lc3Cer => Paragloboside. UDP-D-galactose + Lc3Cer <=> UDP + Paragloboside (R05977, EC 2.4.1.-). Catalysed by beta-1,4-galactosyltransferase 3: 108681315.
Lc4Cer => IV2Fuc-Lc4Cer. GDP-L-fucose + Lc4Cer <=> GDP + IV2Fuc-Lc4Cer (R06156, EC 2.4.1.69). Catalysed by galactoside 2-L-fucosyltransferase 1/2: 108673714, 108674749, 108674892, 108675421, 108676677, 108677708, 108678420, 108680766, 108682691.
(Gal)3 (Glc)1 (GlcNAc)1 (Cer)1 => Type IB glycolipid. GDP-L-fucose + G00038 <=> GDP + Type IB glycolipid (R06170, EC 2.4.1.69). Catalysed by galactoside 2-L-fucosyltransferase 1/2: 108673714, 108674749, 108674892, 108675421, 108676677, 108677708, 108678420, 108680766, 108682691.
nLc5Cer => nLc6Cer. UDP-D-galactose + nLc5Cer <=> UDP + nLc6Cer (R06033, EC 2.4.1.-). Catalysed by beta-1,4-galactosyltransferase 3: 108681315.
nLc6Cer => VI2Fuc-nLc6. GDP-L-fucose + nLc6Cer <=> GDP + VI2Fuc-nLc6 (R06035, EC 2.4.1.69). Catalysed by galactoside 2-L-fucosyltransferase 1/2: 108673714, 108674749, 108674892, 108675421, 108676677, 108677708, 108678420, 108680766, 108682691.
IV3Gala-nLc4-Cer => Type II B antigen. GDP-L-fucose + IV3Gala-nLc4-Cer <=> GDP + Type II B antigen (R06027, EC 2.4.1.-). Catalysed by galactoside 2-L-fucosyltransferase 1/2: 108673714, 108674749, 108674892, 108675421, 108676677, 108677708, 108678420, 108680766, 108682691.
Paragloboside => IV2Fuc-nLc4Cer. GDP-L-fucose + Paragloboside <=> GDP + IV2Fuc-nLc4Cer (R06024, EC 2.4.1.69). Catalysed by galactoside 2-L-fucosyltransferase 1/2: 108673714, 108674749, 108674892, 108675421, 108676677, 108677708, 108678420, 108680766, 108682691.
Paragloboside => IV4Gala-nLc4-Cer. UDP-D-galactose + Paragloboside <=> UDP + IV4Gala-nLc4-Cer (R11375, EC 2.4.1.228). Catalysed by lactosylceramide 4-alpha-galactosyltransferase: 108665092, 108668098, 108668121, 108673948, 108674159, 108681331, 108682791.
Gal-TypeIIA glycolipid => Type IIIH glycolipid. GDP-L-fucose + Gal-TypeIIA glycolipid <=> GDP + Type IIIH glycolipid (R06031, EC 2.4.1.69). Catalysed by galactoside 2-L-fucosyltransferase 1/2: 108673714, 108674749, 108674892, 108675421, 108676677, 108677708, 108678420, 108680766, 108682691.
(Gal)4 (GalNAc)1 (Glc)1 (GlcNAc)2 (LFuc)1 (Cer)1 => (Gal)4 (GalNAc)1 (Glc)1 (GlcNAc)2 (LFuc)2 (Cer)1. GDP-L-fucose + G00073 <=> GDP + G00074 (R06041, EC 2.4.1.69). Catalysed by galactoside 2-L-fucosyltransferase 1/2: 108673714, 108674749, 108674892, 108675421, 108676677, 108677708, 108678420, 108680766, 108682691.
GDP-L-fucose + iso-nLc8Cer <=> GDP + Monofucosyllactoisooctaosylceramide (R06085, EC 2.4.1.69). Catalysed by galactoside 2-L-fucosyltransferase 1/2: 108673714, 108674749, 108674892, 108675421, 108676677, 108677708, 108678420, 108680766, 108682691.
GDP-L-fucose + Monofucosyllactoisooctaosylceramide <=> GDP + G00079 (R06086, EC 2.4.1.69). Catalysed by galactoside 2-L-fucosyltransferase 1/2: 108673714, 108674749, 108674892, 108675421, 108676677, 108677708, 108678420, 108680766, 108682691.
GDP-L-fucose + iso-nLc8Cer <=> GDP + Monofucosyllactoisooctaosylceramide (R06089, EC 2.4.1.69). Catalysed by galactoside 2-L-fucosyltransferase 1/2: 108673714, 108674749, 108674892, 108675421, 108676677, 108677708, 108678420, 108680766, 108682691.
GDP-L-fucose + Monofucosyllactoisooctaosylceramide <=> GDP + G00079 (R06090, EC 2.4.1.69). Catalysed by galactoside 2-L-fucosyltransferase 1/2: 108673714, 108674749, 108674892, 108675421, 108676677, 108677708, 108678420, 108680766, 108682691.

Name of this pathway: Glycosphingolipid biosynthesis - lacto and neolacto series - Hyalella azteca
KEGG pathway hazt00601
Class: Metabolism > Glycan biosynthesis and metabolism
